Protein lipoylation via endogenous pathway in Sphingorhabdus lacus

Class: Protein modification. Proteins placed by automatic annotation (unreviewed entries).

Sub-pathway: protein N(6)-(lipoyl)lysine from octanoyl-[acyl-carrier-protein]
Step 1 of 2: lipoyl(octanoyl) transferase (EC 2.3.1.181). Genes: lipB (EUU25_07330, A0A6I6L4B3)
  octanoyl-[ACP] + L-lysyl-[protein] = N(6)-octanoyl-L-lysyl-[protein] + holo-[ACP] + H(+) [RHEA:17665]
Step 2 of 2: lipoyl synthase (EC 2.8.1.8). Genes: lipA (EUU25_03745, A0A6I6LDT2)
  [[Fe-S] cluster scaffold protein carrying a second [4Fe-4S](2+) cluster] + N(6)-octanoyl-L-lysyl-[protein] + 2 oxidized [2Fe-2S]-[ferredoxin] + 2 S-adenosyl-L-methionine + 4 H(+) = [[Fe-S] cluster scaffold protein] + N(6)-[(R)-dihydrolipoyl]-L-lysyl-[protein] + 4 Fe(3+) + 2 hydrogen sulfide + 2 5'-deoxyadenosine + 2 L-methionine + 2 reduced [2Fe-2S]-[ferredoxin] [RHEA:16585]
